# RNA processing > organelle machinery > RNA modification > C-to-U RNA editing > PPR-type RNA editing factor activities > RNA editing factor (SEL1/PDM1)

Organism: Beta vulgaris
Source: MapMan bin assignment (PLAZA 5.0)

Genes assigned to this bin (1):
- EL10Ac6g13554

Identifier: 16.11.3.3.4.39
Parent bin: RNA processing > organelle machinery > RNA modification > C-to-U RNA editing > PPR-type RNA editing factor activities
